26 > 11 > 1 > 2 > 1
Solanum tuberosum, MapMan bin assignment (Mercator4 v7, UniTato)

Identifier: 26.11.1.2.1
Parent bin: 26 > 11 > 1 > 2
Child terms with annotated genes: 26 > 11 > 1 > 2 > 1 > 2 (5); 26 > 11 > 1 > 2 > 1 > 1 (1)

26 > 11 > 1 > 2 > 1 > 2 (5):
- Soltu.DM.01G037850
- Soltu.DM.01G037860
- Soltu.DM.01G037870
- Soltu.DM.02G020560
- Soltu.DM.07G016280

26 > 11 > 1 > 2 > 1 > 1 (1):
- Soltu.DM.02G034090
